Wiskott-Aldrich syndrome protein family member 1 (WAVE (Actin cytoskeleton modulator) homolog, wve-1, UniProt Q9XVK6)

Organism: Caenorhabditis elegans

Regulation
Ras-related C3 botulinum toxin substrate 1 activates (+) Wiskott-Aldrich syndrome protein family member 1